L-leucine biosynthesis in Bradyrhizobium oligotrophicum S58

Class: Amino-acid biosynthesis. Proteins placed by automatic annotation (unreviewed entries).

Sub-pathway: L-leucine from 3-methyl-2-oxobutanoate
Step 1 of 4: 2-isopropylmalate synthase (EC 2.3.3.13). Genes: leuA (S58_20980, M4ZPI3)
  3-methyl-2-oxobutanoate + acetyl-CoA + H2O = (2S)-2-isopropylmalate + CoA + H(+) [RHEA:21524]
Step 2 of 4: 3-isopropylmalate dehydratase (EC 4.2.1.33). Genes: leuD (S58_03730, M4Z0G5), leuC (S58_03810, M4Z124), leuC (S58_21950, M4Z5H4), S58_21940 (M4ZPR0)
  (2R,3S)-3-isopropylmalate = (2S)-2-isopropylmalate [RHEA:32287]
Step 3 of 4: 3-isopropylmalate dehydrogenase (EC 1.1.1.85). Genes: leuB (S58_03610, M4Z112)
  (2R,3S)-3-isopropylmalate + NAD(+) = 4-methyl-2-oxopentanoate + CO2 + NADH [RHEA:32271]
Step 4 of 4: branched-chain-amino-acid transaminase (EC 2.6.1.42). Genes: S58_62120 (M4ZFB2)
  L-leucine + 2-oxoglutarate = 4-methyl-2-oxopentanoate + L-glutamate [RHEA:18321]
  L-valine + 2-oxoglutarate = 3-methyl-2-oxobutanoate + L-glutamate [RHEA:24813]
  L-isoleucine + 2-oxoglutarate = (S)-3-methyl-2-oxopentanoate + L-glutamate [RHEA:24801]
